Regulon: Peaxi162Scf00165g00128 targets
Species: Petunia axillaris
Database: PlantRegMap
Method: promoter scan with the factor's binding motif, no further support

Genes with the motif in their promoter (383):
Peaxi162Scf00415g00416, Peaxi162Scf01099g00002, Peaxi162Scf00776g00122, Peaxi162Scf00152g00238, Peaxi162Scf00008g00612, Peaxi162Scf00050g00131, Peaxi162Scf00003g05122, Peaxi162Scf00016g03244, Peaxi162Scf01060g00145, Peaxi162Scf01149g00017, Peaxi162Scf00423g00097, Peaxi162Scf00889g00224, Peaxi162Scf00097g00199, Peaxi162Scf00385g00520, Peaxi162Scf00254g00516, Peaxi162Scf00383t00042, Peaxi162Scf00535t00011, Peaxi162Scf00774g00314, Peaxi162Scf00050g02421, Peaxi162Scf00566g00218, Peaxi162Scf00421g00337, Peaxi162Scf00540g00619, Peaxi162Scf00004g03912, Peaxi162Scf00232g00101, Peaxi162Scf01018g00016,
Peaxi162Scf00226g10014, Peaxi162Scf00192g00832, Peaxi162Scf00017g00045, Peaxi162Scf00166g00531, Peaxi162Scf00393g01011, Peaxi162Scf00434g00013, Peaxi162Scf00248g00009, Peaxi162Scf00078g00735, Peaxi162Scf00811g00009, Peaxi162Scf00089g00145, Peaxi162Scf00915g00040, Peaxi162Scf00027g00184, Peaxi162Scf00079g00137, Peaxi162Scf00006g00146, Peaxi162Scf00450g00078, Peaxi162Scf00380g00314, Peaxi162Scf00452g00614, Peaxi162Scf00295g00075, Peaxi162Scf00152g00641, Peaxi162Scf00809g00213, Peaxi162Scf00815g00251, Peaxi162Scf01131g00014, Peaxi162Scf00089g01227, Peaxi162Scf00060g00017, Peaxi162Scf00092g00218,
Peaxi162Scf00128g00833, Peaxi162Scf00070g00024, Peaxi162Scf00714t00052, Peaxi162Scf00037g01216, Peaxi162Scf00021g00529, Peaxi162Scf00229t00071, Peaxi162Scf00736g00009, Peaxi162Scf00125g01022, Peaxi162Scf00893g00005, Peaxi162Scf00284g00121, Peaxi162Scf01035g00114, Peaxi162Scf00360g00615, Peaxi162Scf01013g00226, Peaxi162Scf02151g00011, Peaxi162Scf00560g00740, Peaxi162Scf00045g02031, Peaxi162Scf00325g00079, Peaxi162Scf00815g00349, Peaxi162Scf00194g00625, Peaxi162Scf00921g00121, Peaxi162Scf00893g00037, Peaxi162Scf00697g00054, Peaxi162Scf00324g00719, Peaxi162Scf00446g00005, Peaxi162Scf00015g02217,
Peaxi162Scf00141g00022, Peaxi162Scf00135g01116, Peaxi162Scf00630g00037, Peaxi162Scf00586g00008, Peaxi162Scf00189g00129, Peaxi162Scf00840g00021, Peaxi162Scf00122g02315, Peaxi162Scf00530g00219, Peaxi162Scf00003g00261, Peaxi162Scf00007g00272, Peaxi162Scf00304g00221, Peaxi162Scf01303g00011, Peaxi162Scf00665g00214, Peaxi162Scf00498g00315, Peaxi162Scf01176g00120, Peaxi162Scf00375g00513, Peaxi162Scf00780t00082, Peaxi162Scf00017g03144, Peaxi162Scf00560g00616, Peaxi162Scf00920g00511, Peaxi162Scf00314g00025, Peaxi162Scf00404g00032, Peaxi162Scf00384t00021, Peaxi162Scf00580g00417, Peaxi162Scf00258g00720,
Peaxi162Scf00198g00015, Peaxi162Scf00006g00149, Peaxi162Scf00017g03030, Peaxi162Scf00086t00131, Peaxi162Scf03709g00003, Peaxi162Scf00266g00717, Peaxi162Scf00069g00511, Peaxi162Scf00073t00121, Peaxi162Scf00047g00011, Peaxi162Scf00451g00429, Peaxi162Scf00047g02225, Peaxi162Scf00139g00057, Peaxi162Scf00201g00414, Peaxi162Scf00060g00511, Peaxi162Scf00152g00643, Peaxi162Scf00330g00810, Peaxi162Scf01363g00034, Peaxi162Scf00444g00014, Peaxi162Scf00069g01339, Peaxi162Scf00844g00001, Peaxi162Scf00307g01423, Peaxi162Scf01102g00015, Peaxi162Scf00318g00323, Peaxi162Scf00088g01625, Peaxi162Scf00192g00923,
Peaxi162Scf01123g00223, Peaxi162Scf01514g00035, Peaxi162Scf00322g00416, Peaxi162Scf00038g00203, Peaxi162Scf03658g00003, Peaxi162Scf00304g01020, Peaxi162Scf00033g01320, Peaxi162Scf00300g00849, Peaxi162Scf00062g01021, Peaxi162Scf00546g00023, Peaxi162Scf01316g00007, Peaxi162Scf00235g00210, Peaxi162Scf01051g00137, Peaxi162Scf00362g00628, Peaxi162Scf00287g00133, Peaxi162Scf00562g00026, Peaxi162Scf00680g00417, Peaxi162Scf00744g00338, Peaxi162Scf00049g02614, Peaxi162Scf00407g00069, Peaxi162Scf00465g00011, Peaxi162Scf00845g00225, Peaxi162Scf00001g00284, Peaxi162Scf00076g00028, Peaxi162Scf00945g00013,
Peaxi162Scf00332g00780, Peaxi162Scf01251g00014, Peaxi162Scf00224g01110, Peaxi162Scf00573g00058, Peaxi162Scf00011g01324, Peaxi162Scf00540g00616, Peaxi162Scf00011g00639, Peaxi162Scf00444g00017, Peaxi162Scf00021g00116, Peaxi162Scf00591g00012, Peaxi162Scf00235g00827, Peaxi162Scf00064g00829, Peaxi162Scf00569g00049, Peaxi162Scf00179g00816, Peaxi162Scf01481g00034, Peaxi162Scf00084g00084, Peaxi162Scf00982g00215, Peaxi162Scf00045g00028, Peaxi162Scf00319g00815, Peaxi162Scf00198g01528, Peaxi162Scf00335g00076, Peaxi162Scf00062g00114, Peaxi162Scf00021g00085, Peaxi162Scf00620g10013, Peaxi162Scf00011g00635,
Peaxi162Scf00254g00068, Peaxi162Scf00270g00915, Peaxi162Scf00128g01321, Peaxi162Scf00083g00320, Peaxi162Scf00038g01129, Peaxi162Scf00191g01422, Peaxi162Scf00047g01631, Peaxi162Scf00126g00127, Peaxi162Scf00986g00223, Peaxi162Scf00560g00212, Peaxi162Scf00035g00243, Peaxi162Scf00420g00254, Peaxi162Scf00463g00519, Peaxi162Scf00158g00230, Peaxi162Scf00045g00451, Peaxi162Scf00073g02030, Peaxi162Scf00944g00017, Peaxi162Scf01514g00025, Peaxi162Scf00064g01134, Peaxi162Scf00711g00052, Peaxi162Scf01078g00513, Peaxi162Scf00110g02025, Peaxi162Scf00357g00114, Peaxi162Scf00088t00131, Peaxi162Scf00155g00022,
Peaxi162Scf00128g00740, Peaxi162Scf00045g02324, Peaxi162Scf00267g00818, Peaxi162Scf00099g01610, Peaxi162Scf01390g00031, Peaxi162Scf00188g00916, Peaxi162Scf01030g00115, Peaxi162Scf00045g00223, Peaxi162Scf00444g00840, Peaxi162Scf00591g00053, Peaxi162Scf00779g00412, Peaxi162Scf00384g00046, Peaxi162Scf00993g00025, Peaxi162Scf00062g00930, Peaxi162Scf00163g00215, Peaxi162Scf00650g00334, Peaxi162Scf00166g00529, Peaxi162Scf00161g01217, Peaxi162Scf00174g00026, Peaxi162Scf00358g00058, Peaxi162Scf00041g00209, Peaxi162Scf00858g10016, Peaxi162Scf00671g00021, Peaxi162Scf00258g00631, Peaxi162Scf00007g01511,
Peaxi162Scf00154g01021, Peaxi162Scf00318g00024, Peaxi162Scf00008g00716, Peaxi162Scf00371g01022, Peaxi162Scf00032g01117, Peaxi162Scf00477g00055, Peaxi162Scf00424g00032, Peaxi162Scf00284g00224, Peaxi162Scf00501t00001, Peaxi162Scf00118g01712, Peaxi162Scf00194g00071, Peaxi162Scf00041g00091, Peaxi162Scf00287g01630, Peaxi162Scf00641g00009, Peaxi162Scf00224g00118, Peaxi162Scf00213g01515, Peaxi162Scf00063g00023, Peaxi162Scf00364g10015, Peaxi162Scf00773g00120, Peaxi162Scf00065g00117, Peaxi162Scf00152g00237, Peaxi162Scf00067g00621, Peaxi162Scf00205g00923, Peaxi162Scf00479g00211, Peaxi162Scf00751g00044,
Peaxi162Scf00406g00128, Peaxi162Scf00010g00079, Peaxi162Scf01413g00017, Peaxi162Scf00310g00044, Peaxi162Scf00698g00119, Peaxi162Scf00074g01135, Peaxi162Scf00287g00153, Peaxi162Scf00620g00003, Peaxi162Scf00562g00038, Peaxi162Scf00066g00093, Peaxi162Scf00547g00081, Peaxi162Scf00183g00218, Peaxi162Scf00522g00115, Peaxi162Scf00858g00215, Peaxi162Scf00050g02219, Peaxi162Scf00415g00518, Peaxi162Scf00301g00417, Peaxi162Scf00658g00836, Peaxi162Scf00047g00914, Peaxi162Scf00008g02216, Peaxi162Scf00058g00614, Peaxi162Scf00363g00727, Peaxi162Scf00246g01011, Peaxi162Scf00813g00118, Peaxi162Scf00391g00111,
Peaxi162Scf00469g00530, Peaxi162Scf01651g00003, Peaxi162Scf00118g00018, Peaxi162Scf00615g00065, Peaxi162Scf00229g01011, Peaxi162Scf00378g00417, Peaxi162Scf01078g00415, Peaxi162Scf00127g00202, Peaxi162Scf00058g00013, Peaxi162Scf00354g00084, Peaxi162Scf00362g00960, Peaxi162Scf00995g00329, Peaxi162Scf00619g00022, Peaxi162Scf00554g00056, Peaxi162Scf00023g02224, Peaxi162Scf00429g00017, Peaxi162Scf00043g00181, Peaxi162Scf00563g00007, Peaxi162Scf00170g01343, Peaxi162Scf00002g00359, Peaxi162Scf00236g00077, Peaxi162Scf00366g00711, Peaxi162Scf00394g00021, Peaxi162Scf00003g00110, Peaxi162Scf00366g00813,
Peaxi162Scf00290g00001, Peaxi162Scf00252g00119, Peaxi162Scf00166g00424, Peaxi162Scf00073g01119, Peaxi162Scf00980g00017, Peaxi162Scf00185g00115, Peaxi162Scf00538g00054, Peaxi162Scf00017g03028, Peaxi162Scf00207g00637, Peaxi162Scf00873g00112, Peaxi162Scf00105g00511, Peaxi162Scf00128g00447, Peaxi162Scf00352g01036, Peaxi162Scf00603g00016, Peaxi162Scf00314g00438, Peaxi162Scf00002g00813, Peaxi162Scf00139g01321, Peaxi162Scf00016g02238, Peaxi162Scf00124g01724, Peaxi162Scf00440g00217, Peaxi162Scf00629g00419, Peaxi162Scf00165g01815, Peaxi162Scf00332g00332, Peaxi162Scf00723g00054, Peaxi162Scf01571g00013,
Peaxi162Scf00536g00092, Peaxi162Scf00557t00021, Peaxi162Scf00255g01020, Peaxi162Scf00032g00026, Peaxi162Scf00505g00084, Peaxi162Scf00111g00230, Peaxi162Scf00215g00316, Peaxi162Scf00081g00148, Peaxi162Scf00037g00632, Peaxi162Scf00060g01414, Peaxi162Scf00192g00217, Peaxi162Scf00297g00086, Peaxi162Scf00402g00814, Peaxi162Scf00045g01112, Peaxi162Scf00010g00177, Peaxi162Scf00156g00007, Peaxi162Scf00102g00833, Peaxi162Scf00271g00056, Peaxi162Scf00231g00328, Peaxi162Scf00328g00620, Peaxi162Scf00699g00653, Peaxi162Scf00261t00191, Peaxi162Scf00366g00073, Peaxi162Scf00212t00011, Peaxi162Scf00451g00035,
Peaxi162Scf00688g00019, Peaxi162Scf00074g01143, Peaxi162Scf00075g00085, Peaxi162Scf00544g00919, Peaxi162Scf00207g01354, Peaxi162Scf00129g00001, Peaxi162Scf00248g00012, Peaxi162Scf00689g00418, Peaxi162Scf00001g00303, Peaxi162Scf00394g00524, Peaxi162Scf00422g00413, Peaxi162Scf00167g00730, Peaxi162Scf00596g00615, Peaxi162Scf00014g00129, Peaxi162Scf00127g00166, Peaxi162Scf00166g00344, Peaxi162Scf00112g00133, Peaxi162Scf00304g00108, Peaxi162Scf00023g00417, Peaxi162Scf00618g00753, Peaxi162Scf00665g00310, Peaxi162Scf00196g00076, Peaxi162Scf00013g00031, Peaxi162Scf00495g00119, Peaxi162Scf00494g00210,
Peaxi162Scf00597g00033, Peaxi162Scf00647g00526, Peaxi162Scf00037g00328, Peaxi162Scf00268g01216, Peaxi162Scf00462g00085, Peaxi162Scf00268g01314, Peaxi162Scf00391g00618, Peaxi162Scf00444g00429
